Purine nucleoside salvage in Maribacter hydrothermalis

Class: Purine metabolism. Proteins placed by automatic annotation (unreviewed entries).

Other members. Genes: A9200_12250 (A0A1B7YYG5)
